Organism: Haloarcula japonica DSM 6131. Proteins placed by automatic annotation (unreviewed entries).

Sub-pathway: menaquinol from 1,4-dihydroxy-2-naphthoate
Step 1 of 2: 1,4-dihydroxy-2-naphthoate polyprenyltransferase (EC 2.5.1.74). Genes: menA (C444_10784, M0LB65)
  an all-trans-polyprenyl diphosphate + 1,4-dihydroxy-2-naphthoate + H(+) = a 2-demethylmenaquinol + CO2 + diphosphate [RHEA:26478]

Not placed at a step:
Member: o-succinylbenzoate synthase (EC 4.2.1.113). Genes: menC (C444_10789, M0LD40)
  (1R,6R)-6-hydroxy-2-succinyl-cyclohexa-2,4-diene-1-carboxylate = 2-succinylbenzoate + H2O [RHEA:10196]
Member: 2-succinyl-5-enolpyruvyl-6-hydroxy-3-cyclohexene-1-carboxylic-acid synthase (EC 2.2.1.9). Genes: menD (C444_10824, M0L9X0)
  isochorismate + 2-oxoglutarate + H(+) = 5-enolpyruvoyl-6-hydroxy-2-succinyl-cyclohex-3-ene-1-carboxylate + CO2 [RHEA:25593]
Member: 1,4-dihydroxy-2-naphthoyl-CoA synthase (EC 4.1.3.36). Genes: menB (C444_10809, M0LB70)
  2-succinylbenzoyl-CoA + H(+) = 1,4-dihydroxy-2-naphthoyl-CoA + H2O [RHEA:26562]

Pathway: menaquinone biosynthesis (quinol/quinone metabolism) in Haloarcula japonica DSM 6131.
